MapMan bin: External stimuli response > virus > tobamovirus multiplication > replication host factor (TOM1)
Species: Ananas comosus
Database: MapMan bin assignment (PLAZA 5.0)
Identifier: 26.11.2.1
Parent bin: External stimuli response > virus > tobamovirus multiplication

Genes assigned to this bin (4):
- Aco010475
- Aco011885
- Aco015774
- LOC109725079 (tobamovirus multiplication protein 1-like)
